A KEGG organism pathway
Organism: Ooceraea biroi (clonal raider ant) (Eukaryotes > Animals > Insects > Hymenoptera)
The steps and any description are KEGG's general ones. This genome's genes are matched to them by orthology.

Interactions and regulation (reference wiring, genes placed by orthology):
  Key: -> activation, -| inhibition, => induced expression, =| repressed expression, --- binding, -+- dissociation, ..> indirect effect, -/- lost interaction, ... state change.
  Pex1 is linked to Pex6 (relation type not given)
  Pex13 is linked to Pex14 (relation type not given)
  Pex5 is linked to Pex14 (relation type not given)

Genes:
  105286577: uncharacterized protein LOC105286577 [K13335]
  Pex3 (105281689): peroxisomal biogenesis factor 3 [K13336]
  Pex19 (105287387): peroxisomal biogenesis factor 19 [K13337]
  Pmp70 (105280027): ATP binding cassette subfamily D member Pmp70 [K05677; EC 7.6.2.4]
  Pex1 (105279819): peroxisomal biogenesis factor 1 isoform X1 [K13338; EC 3.6.4.-]
  Pex6 (105282000): peroxisomal biogenesis factor 6 [K13339; EC 3.6.4.-]
  Pex5 (105283697): peroxisomal biogenesis factor 5 [K13342]
  Pex14 (105278457): peroxisomal biogenesis factor 14 isoform X1 [K13343]
  Pex13 (105282857): peroxisomal biogenesis factor 13 [K13344]
  Pex12 (105278648): peroxisomal biogenesis factor 12 [K13345]
  Pex10 (105286801): peroxisomal biogenesis factor 10 [K13346; EC 2.3.2.27]
  Pex2 (105285167): peroxisomal biogenesis factor 2 [K06664; EC 2.3.2.27, 2.3.2.36]
  105284763: PXMP2/4 family protein 3 [K13347]
  105275183: mpv17-like protein 2 isoform X1 [K13348]
  105275373: mpv17-like protein isoform X1 [K13348]
  105275583: mpv17-like protein 2 [K13348]
  Mpv17 (113563075): mitochondrial inner membrane protein MPV17 [K13348]
  Pex11ab (105276907): peroxisomal biogenesis factor 11ab [K13352]
  105281000: peroxisomal membrane protein 11C [K13353]
  Pex11c (105281002): peroxisomal biogenesis factor 11c [K13353]
  105275835: peroxisomal membrane protein PMP34 [K13354]
  Hacl (105282994): 2-hydroxyacyl-CoA lyase isoform X1 [K12261; EC 4.1.2.63]
  Amacr (105275033): alpha-methylacyl-CoA racemase [K01796; EC 5.1.99.4]
  105281653: phytanoyl-CoA dioxygenase, peroxisomal [K00477; EC 1.14.11.18]
  105276635: peroxisomal acyl-coenzyme A oxidase 3 isoform X1 [K00232; EC 1.3.3.6]
  105277574: probable peroxisomal acyl-coenzyme A oxidase 1 [K00232; EC 1.3.3.6]
  Mfe2 (105280041): peroxisomal multifunctional enzyme type 2 [K12405; EC 1.1.1.-, 4.2.1.107, 4.2.1.119]
  ScpX (105274767): sterol carrier protein X-related thiolase [K08764; EC 2.3.1.176]
  105285690: delta(3,5)-Delta(2,4)-dienoyl-CoA isomerase, mitochondrial [K12663; EC 5.3.3.21]
  ABCD (105287751): ATP binding cassette subfamily D isoform X1 [K05676; EC 7.6.2.4]
  105278121: long-chain-fatty-acid--CoA ligase 1 isoform X1 [K01897; EC 6.2.1.3]
  Acsl (105280322): acyl-CoA synthetase long-chain isoform X1 [K01897; EC 6.2.1.3]
  105281552: enoyl-CoA delta isomerase 2, mitochondrial [K13239; EC 5.3.3.8]
  105277345: nucleoside diphosphate-linked moiety X motif 19 [K13355; EC 3.6.1.77]
  105275190: carnitine O-acetyltransferase isoform X1 [K00624; EC 2.3.1.7]
  105276230: malonyl-CoA decarboxylase, mitochondrial isoform X1 [K01578; EC 4.1.1.9]
  Dhap-at (105286237): dihydroxyacetone phosphate acyltransferase isoform X1 [K00649; EC 2.3.1.42]
  Agps (105276106): alkyldihydroxyacetonephosphate synthase isoform X1 [K00803; EC 2.5.1.26]
  105275661: putative fatty acyl-CoA reductase CG5065 [K13356; EC 1.2.1.84]
  105276299: putative fatty acyl-CoA reductase CG5065 [K13356; EC 1.2.1.84]
  105276835: fatty acyl-CoA reductase wat [K13356; EC 1.2.1.84]
  105277531: fatty acyl-CoA reductase 1 [K13356; EC 1.2.1.84]
  105277532: putative fatty acyl-CoA reductase CG8306 [K13356; EC 1.2.1.84]
  105277971: fatty acyl-CoA reductase 1 [K13356; EC 1.2.1.84]
  105279688: fatty acyl-CoA reductase wat [K13356; EC 1.2.1.84]
  105282918: putative fatty acyl-CoA reductase CG5065 [K13356; EC 1.2.1.84]
  FAR1 (105287907): fatty acyl-CoA reductase 1 [K13356; EC 1.2.1.84]
  105287977: uncharacterized protein LOC105287977 [K13356; EC 1.2.1.84]
  105274508: mevalonate kinase [K00869; EC 2.7.1.36]
  Pmvk (105281039): phosphomevalonate kinase [K13273; EC 2.7.4.2]
  Daao1 (105286935): D-amino acid oxidase 1 [K00272; EC 1.4.3.1]
  Idh (105284531): isocitrate dehydrogenase [NADP] cytoplasmic isoform X1 [K00031; EC 1.1.1.42]
  Hmgcl (105278745): hydroxymethylglutaryl-CoA lyase [K01640; EC 4.1.3.4]
  Hao (105281221): hydroxyacid oxidase isoform X2 [K11517; EC 1.1.3.15]
  Cat (105280082): catalase isoform X1 [K03781; EC 1.11.1.6]
  Sod1 (105279722): superoxide dismutase 1 [K04565; EC 1.15.1.1]
  105281819: superoxide dismutase [Cu-Zn], chloroplastic isoform X1 [K04565; EC 1.15.1.1]
  105281822: superoxide dismutase [Cu-Zn] [K04565; EC 1.15.1.1]
  Sod2 (105277903): superoxide dismutase 2 [K04564; EC 1.15.1.1]
  Prx2 (105277708): peroxiredoxin 2 [K13279; EC 1.11.1.24]
  105277675: indole-3-acetaldehyde oxidase isoform X1 [K00106; EC 1.17.1.4, 1.17.3.2]
  ry (105285080): xanthine dehydrogenase rosy [K00106; EC 1.17.1.4, 1.17.3.2]
  Dhrs4 (105282953): dehydrogenase/reductase 4 isoform X1 [K11147; EC 1.1.-.-]

This pathway is Peroxisome - Ooceraea biroi (clonal raider ant).
KEGG pathway obo04146
Class: Cellular Processes > Transport and catabolism
